Energy Metabolism in Vibrio coralliilyticus OCN014
Subsystem of EMBL GEMs Vibrio coralliilyticus OCN014, a genome-scale metabolic model of Vibrio coralliilyticus OCN014. It holds 4 reactions and 1 gene.
The model file names no subsystems; reactions are grouped by the subsystem or pathway that their identifiers have in BiGG, VMH, KEGG or MetaCyc, so a group may be only a fragment of its pathway.

reaction | equation | compartment | EC | gene rule | PMID
FERIRDe: Quinon:iron(III) oxidoreductase | 2 Fe3+ [extracellular space] + Ubiquinol [cytosol] => 2 Fe2+ [extracellular space] + 2 H+ [extracellular space] + Ubiquinone [cytosol] | several | - | - | -
CYOO2pp: Cytochrome-c oxidase (2 protons translocated) periplasm | 4 H+ [cytosol] + 0.5 O2 [cytosol] + 2 Ferrocytochrome C [cytosol] => H2O [cytosol] + 2 H+ [periplasm] + 2 Ferricytochrome c [cytosol] | several | 1.9.3.1 | - | -
CYTBCYTC: Cytochrome b Cytochrome c electron transfer | Ferrocytochrome c C42H53FeN8O6S2 + Ferricytochrome c <=> Ferricytochrome b + Ferrocytochrome C | cytosol | - | WP_038512375.1 | -
CYTBMQOR2pp: Cytochrome b Menaquinone oxidoreductase | Menaquinol 8 [cytosol] + 2 Ferricytochrome b [cytosol] => Menaquinone 8 [cytosol] + 2 H+ [periplasm] + 2 Ferrocytochrome c C42H53FeN8O6S2 [cytosol] | several | - | - | -